Organism: Nocardia fluminea. Proteins placed by automatic annotation (unreviewed entries).

Member: tRNA (guanine(46)-N(7))-methyltransferase (EC 2.1.1.33). Genes: trmB (ATK86_3235, A0A2N3VB60)
  guanosine(46) in tRNA + S-adenosyl-L-methionine = N(7)-methylguanosine(46) in tRNA + S-adenosyl-L-homocysteine [RHEA:42708]

Pathway: N(7)-methylguanine-tRNA biosynthesis (trna modification) in Nocardia fluminea.
